A KEGG organism pathway
Organism: Pseudomonas wenzhouensis (Prokaryotes > Bacteria > other Gammaproteobacteria > Pseudomonas)
The steps and any description are KEGG's general ones. This genome's genes are matched to them by orthology.

Reactions
- UDP-glucose => UDP-glucuronate. UDP-glucose + H2O + 2 NAD+ <=> UDP-glucuronate + 2 NADH + 2 H+ (R00286, EC 1.1.1.22). Catalysed by UDPglucose 6-dehydrogenase: J7655_08245, J7655_10850.
- D-Glucuronolactone <=> D-Glucarate. D-Glucuronolactone + NAD+ + 2 H2O <=> D-Glucarate + NADH + H+ (R02957, EC 1.2.1.3). Catalysed by aldehyde dehydrogenase (NAD+): J7655_09480.
- D-Glucarate <=> 5-Dehydro-4-deoxy-D-glucarate. D-Glucarate <=> 5-Dehydro-4-deoxy-D-glucarate + H2O (R02752, EC 4.2.1.40). Catalysed by glucarate dehydratase: J7655_05780, gudD (J7655_05795).
- 5-Dehydro-4-deoxy-D-glucarate <=> 2,5-Dioxopentanoate. 5-Dehydro-4-deoxy-D-glucarate <=> 2,5-Dioxopentanoate + H2O + CO2 (R02279, EC 4.2.1.41). Catalysed by 5-dehydro-4-deoxyglucarate dehydratase: kdgD (J7655_05790).
- 2,5-Dioxopentanoate <=> 2-Oxoglutarate. 2,5-Dioxopentanoate + NADP+ + H2O <=> 2-Oxoglutarate + NADPH + H+ (R00264, EC 1.2.1.26, 1.2.1.3). Catalysed by aldehyde dehydrogenase (NAD+): J7655_09480; 2,5-dioxopentanoate dehydrogenase: J7655_01470.
- D-Glucarate <=> 2-Dehydro-3-deoxy-D-glucarate. D-Glucarate <=> 2-Dehydro-3-deoxy-D-glucarate + H2O (R08056, EC 4.2.1.40). Catalysed by glucarate dehydratase: J7655_05780, gudD.
- D-Galacturonate => D-Galactaro-1,5-lactone. D-Galacturonate + NAD+ <=> D-Galactaro-1,5-lactone + NADH + H+ (R10841, EC 1.1.1.203). Catalysed by uronate dehydrogenase: J7655_15125.
- D-Galactarate <=> 5-Dehydro-4-deoxy-D-glucarate. D-Galactarate <=> 5-Dehydro-4-deoxy-D-glucarate + H2O (R05608, EC 4.2.1.42). Catalysed by galactarate dehydratase: garD (J7655_05805).

Compounds on the reference map, across all species
Pyruvate; 2-Oxoglutarate; UDP-glucose; Ascorbate; GDP-mannose; myo-Inositol; UDP-glucuronate; D-Glucuronate; D-Arabinose; D-Xylulose 5-phosphate; L-Arabinose; D-Galacturonate; 2,5-Dioxopentanoate; L-Arabinonate; D-Tagaturonate; UDP-D-galacturonate; 3-Dehydro-L-gulonate; D-Arabinono-1,4-lactone; 5-Dehydro-4-deoxy-D-glucarate; 2-Dehydro-3-deoxy-L-arabinonate; L-Gulonate; D-Glucarate; D-Arabinonate; D-Galactarate; L-Gulono-1,4-lactone; Monodehydroascorbate; L-Ribulose 5-phosphate; L-Arabinono-1,4-lactone; L-Galactono-1,4-lactone; 2-Hydroxy-3-oxopropanoate; Threonate; L-Galactose; GDP-L-galactose; D-Glucuronolactone; beta-D-Glucuronoside; 3-Dehydro-L-threonate; L-xylo-Hexulonolactone; L-Xylulose 5-phosphate; 2-Dehydro-3-deoxy-D-xylonate; 2-Dehydro-3-deoxy-D-glucarate; 1-Phospho-alpha-D-galacturonate; (4R,5S)-4,5,6-Trihydroxy-2,3-dioxohexanoate; D-Glucuronate 1-phosphate; L-Xylonate; L-Lyxonate; Dehydroascorbate; Dehydro-D-arabinono-1,4-lactone; 3-Dehydro-L-gulonate 6-phosphate; L-Gulose; L-Gulose 1-phosphate; GDP-L-gulose; beta-L-Galactose 1-phosphate; L-Galactonate; L-Ascorbate 6-phosphate; D-Galactaro-1,5-lactone; D-Galactaro-1,4-lactone; L-Galactono-1,5-lactone

The pathway described above: Ascorbate and aldarate metabolism - Pseudomonas wenzhouensis
KEGG pathway pwz00053
Class: Metabolism > Carbohydrate metabolism

Related pathways
- Citrate cycle (TCA cycle); Pentose and glucuronate interconversions; Fructose and mannose metabolism; Amino sugar and nucleotide sugar metabolism; Glyoxylate and dicarboxylate metabolism
